Threonine and Lysine Metabolism in Pseudoruegeria marinistellae SF 16
Subsystem of EMBL GEMs Pseudoruegeria marinistellae SF 16, a genome-scale metabolic model of Pseudoruegeria marinistellae SF 16. It holds 13 reactions and 15 genes.
The model file names no subsystems; reactions are grouped by the subsystem or pathway that their identifiers have in BiGG, VMH, KEGG or MetaCyc, so a group may be only a fragment of its pathway.

1. Aspartate kinase (ASPK), EC 2.7.2.4
   L-Aspartate + ATP ⇌ 4-Phospho-L-aspartate + ADP  (cytosol)
   Genes: WP_068113808.1

2. Aspartate-semialdehyde dehydrogenase (ASAD), EC 1.2.1.11
   L-Aspartate 4-semialdehyde + NADP+ + Phosphate ⇌ 4-Phospho-L-aspartate + H+ + NADPH  (cytosol)
   Genes: WP_068119391.1

3. L-allo-threonine dehydrogenase (ATHRDHr), EC 1.1.1.381
   L-Allo-threonine + NADP+ ⇌ L-2-Amino-3-oxobutanoate + H+ + NADPH  (cytosol)
   Genes: WP_068110316.1

4. Homoserine dehydrogenase (NADPH) (HSDy), EC 1.1.1.3
   L-Homoserine + NADP+ ⇌ L-Aspartate 4-semialdehyde + H+ + NADPH  (cytosol)
   Genes: WP_068114492.1

5. Dihydrodipicolinate synthase (DHDPS)
   L-Aspartate 4-semialdehyde + Pyruvate → 2,3-Dihydrodipicolinate + H+ + 2 H2O  (cytosol)
   Genes: WP_068115823.1 or WP_068116237.1

6. Dihydrodipicolinate reductase (NADPH) (DHDPRy), EC 1.3.1.26
   2,3-Dihydrodipicolinate + H+ + NADPH → NADP+ + 2,3,4,5-Tetrahydrodipicolinate  (cytosol)
   Genes: WP_068119341.1

7. Tetrahydrodipicolinate succinylase (THDPS), EC 2.3.1.117
   H2O + Succinyl-CoA + 2,3,4,5-Tetrahydrodipicolinate → CoA + N-Succinyl-2-L-amino-6-oxoheptanedioate  (cytosol)
   Genes: WP_068116205.1

8. Succinyldiaminopimelate transaminase (SDPTA), EC 2.6.1.17
   2-Oxoglutarate + N-Succinyl-LL-2,6-diaminoheptanedioate ⇌ L-Glutamate + N-Succinyl-2-L-amino-6-oxoheptanedioate  (cytosol)
   Genes: WP_068109469.1 or WP_068115751.1

9. Homoserine kinase (HSK), EC 2.7.1.39
   ATP + L-Homoserine → ADP + H+ + O-Phospho-L-homoserine  (cytosol)

10. Threonine synthase (THRS), EC 4.2.3.1
   H2O + O-Phospho-L-homoserine → Phosphate + L-Threonine  (cytosol)
   Genes: WP_068115345.1

11. Succinyl-diaminopimelate desuccinylase (SDPDS), EC 3.5.1.18
   H2O + N-Succinyl-LL-2,6-diaminoheptanedioate → LL-2,6-Diaminoheptanedioate + Succinate  (cytosol)
   Genes: WP_068109425.1 or WP_068116211.1

12. Diaminopimelate epimerase (DAPE), EC 5.1.1.7
   LL-2,6-Diaminoheptanedioate ⇌ Meso-2,6-Diaminoheptanedioate  (cytosol)
   Genes: WP_068117530.1

13. Diaminopimelate decarboxylase (DAPDC), EC 4.1.1.20
   Meso-2,6-Diaminoheptanedioate + H+ → CO2 + L-Lysine  (cytosol)
   Genes: WP_068108954.1